Pathway: Chloroalkane and chloroalkene degradation - Rhodobiaceae bacterium SMS8
KEGG pathway rbs00625
Organism: Rhodobiaceae bacterium SMS8 (Prokaryotes > Bacteria > Alphaproteobacteria > unclassified Rhodobiaceae)
The steps and any description are KEGG's general ones. This genome's genes are matched to them by orthology.
Only part of this genome's gene assignments is listed here.
Class: Metabolism > Xenobiotics biodegradation and metabolism

Reactions
  1,2-Dichloroethane => 2-Chloroethanol. 1,2-Dichloroethane + H2O <=> 2-Chloroethanol + Hydrochloric acid (R05284, EC 3.8.1.5). Catalysed by haloalkane dehalogenase: dhmA1 (RHODOSMS8_00756), dhmA (RHODOSMS8_01152), linB (RHODOSMS8_02659).
  Chloroacetaldehyde => Chloroacetic acid. Chloroacetaldehyde + NAD+ + H2O <=> Chloroacetic acid + NADH + H+ (R05286, EC 1.2.1.3). Catalysed by aldehyde dehydrogenase (NAD+): ald (RHODOSMS8_02392).
  trans-1,3-Dichloropropene => trans-3-Chloro-2-propene-1-ol. trans-1,3-Dichloropropene + H2O <=> trans-3-Chloro-2-propene-1-ol + Hydrochloric acid (R05367, EC 3.8.1.5). Catalysed by haloalkane dehalogenase: dhmA1, dhmA, linB.
  trans-3-Chloro-2-propene-1-ol => trans-3-Chloroallyl aldehyde. trans-3-Chloro-2-propene-1-ol + NAD+ <=> trans-3-Chloroallyl aldehyde + NADH + H+ (R05233, EC 1.1.1.1). Catalysed by S-(hydroxymethyl)glutathione dehydrogenase / alcohol dehydrogenase: RHODOSMS8_01104, flhA (RHODOSMS8_01856); alcohol dehydrogenase, propanol-preferring: adhT (RHODOSMS8_00690).
  trans-3-Chloroallyl aldehyde => trans-3-Chloroacrylic acid. trans-3-Chloroallyl aldehyde + H2O <=> trans-3-Chloroacrylic acid + 2 H+ (R05237, EC 1.2.1.3). Catalysed by aldehyde dehydrogenase (NAD+): ald.
  cis-1,3-Dichloropropene => cis-3-Chloro-2-propene-1-ol. cis-1,3-Dichloropropene + H2O <=> cis-3-Chloro-2-propene-1-ol + Hydrochloric acid (R05368, EC 3.8.1.5). Catalysed by haloalkane dehalogenase: dhmA1, dhmA, linB.
  cis-3-Chloro-2-propene-1-ol => cis-3-Chloroallyl aldehyde. cis-3-Chloro-2-propene-1-ol + NAD+ <=> cis-3-Chloroallyl aldehyde + NADH + H+ (R05234, EC 1.1.1.1). Catalysed by S-(hydroxymethyl)glutathione dehydrogenase / alcohol dehydrogenase: RHODOSMS8_01104, flhA; alcohol dehydrogenase, propanol-preferring: adhT.
  cis-3-Chloroallyl aldehyde => cis-3-Chloroacrylic acid. cis-3-Chloroallyl aldehyde + H2O <=> cis-3-Chloroacrylic acid + 2 H+ (R05238, EC 1.2.1.3). Catalysed by aldehyde dehydrogenase (NAD+): ald.
